One subsystem of Gut microbiome atlas model msp_1118, a genome-scale metabolic model of unclassified Lachnospiraceae (metagenomic species pangenome msp_1118): 5 reactions.
The model file names no subsystems; reactions are grouped by the subsystem or pathway that their identifiers have in BiGG, VMH, KEGG or MetaCyc, so a group may be only a fragment of its pathway.

1. 2-Hydroxybutyrate:NAD+ oxidoreductase, EC 1.1.1.27
   NADH + H+ + 2-Oxobutyrate → NAD + 2-Hydroxybutyrate  (cytosol)

2. Acetyl-CoA:formate C-acetyltransferase, EC 2.3.1.54
   CoA + 2-Oxobutyrate → Formate + Propionyl-CoA  (cytosol)

3. acetyl-CoA:phosphate acetyltransferase, EC 2.3.1.8
   Phosphate + H+ + Propionyl-CoA ⇌ CoA + Propionyl phosphate  (cytosol)

4. ATP:acetate phosphotransferase, EC 2.7.2.1, 2.7.2.15
   ADP + Propionyl phosphate → ATP + H+ + Propionate  (cytosol)

5. 2-Methylcitrate oxaloacetate-lyase, EC 2.3.3.5, 4.1.3.31
   H2O + Oxaloacetate + Propionyl-CoA → CoA + H+ + 2-Methylcitrate  (cytosol)

Subsystem: Propanoate metabolism